Path2Models BMID000000141787: Arachidonic acid metabolism
Organism: Psychrobacter sp. (strain PRwf-1)
2 reactions and 3 genes.
The model assigns no subsystems; reactions are grouped by the KEGG pathway of their KEGG reaction, so a group may be only a fragment of its pathway. Arrows are two-way because the pipeline did not curate directions.

reaction | equation | compartment | EC | gene rule | PMID
MNXR48431_i: Phosphatidylcholine 2-acylhydrolase | arachidonate + 1-acylglycerophosphocholine <=> a 1,2-diacyl-sn-glycero-3-phosphocholine + H2O | intracellular | 3.1.1.4 | PsycPRwf_2026 | -
MNXR59551_i: (5-Glutamyl)-peptide:amino-acid 5-glutamyltransferase | H(+) + an L-amino acid + leukotriene C4 <=> 5-L-glutamyl amino acid + leukotriene D4 | intracellular | 2.3.2.2 | PsycPRwf_1373 or MetaCyc_GHZF_1395_MONOMER | -